Protein export - Komagataeibacter xylinus
KEGG pathway gxl03060
Organism: Komagataeibacter xylinus (Prokaryotes > Bacteria > Alphaproteobacteria > Komagataeibacter)
Genes are placed on KEGG's reference pathway by orthology. The organism may not use every step.
Class: Genetic Information Processing > Folding, sorting and degradation

## Genes
* H845_2213: preprotein translocase subunit SecY [K03076]
* H845_1910: preprotein translocase, SecG subunit [K03075]
* H845_663: binoteal preprotein translocase subunit SecD/SecF [K03072]
* H845_662: binoteal preprotein translocase subunit SecD/SecF [K03074]
* H845_506: preprotein translocase, YajC subunit [K03210]
* H845_537: 60 kDa inner membrane insertion protein [K03217]
* H845_2613: preprotein translocase subunit SecA [K03070; EC 7.4.2.8]
* H845_583: preprotein translocase subunit SecB [K03071]
* H845_2097: signal recognition particle protein [K03106; EC 3.6.5.4]
* H845_399: signal recognition particle-docking protein FtsY [K03110]
* H845_2507: putative transporter protein [K03116]
* H845_470: sec-independent protein translocase protein TatB [K03117]
* H845_471: Sec-independent protein translocase protein TatC [K03118]
* H845_518: signal peptidase I [K03100; EC 3.4.21.89]
